Organism: Brevibacterium yomogidense. Proteins placed by automatic annotation (unreviewed entries).

Sub-pathway: L-homocysteine from S-adenosyl-L-homocysteine
Step 1 of 1: adenosylhomocysteinase (EC 3.13.2.1). Genes: ahcY (FM105_14185, A0A1X6XPV1)
  S-adenosyl-L-homocysteine + H2O = L-homocysteine + adenosine [RHEA:21708]

Pathway: L-homocysteine biosynthesis (amino-acid biosynthesis) in Brevibacterium yomogidense.
